Organism: Mus musculus (translated from human by orthology)
Evidence: text mining, prediction, high-throughput screens or automatic expansion of pathway diagrams; not curated as such by hand

Text-mined or predicted regulation:
Tal1 (T-cell acute lymphocytic leukemia protein 1 homolog) regulates transcription of [this gene product] [PAZAR, DoRothEA confidence D; PMID 21795385]
Transcription factors without a cited paper, each regulates transcription of [this gene product]: Cebpa [JASPAR, PAZAR, DoRothEA confidence C]; Ctcf [ARACNe-GTEx, PAZAR, DoRothEA confidence D]; E2f4, Ets1, Fos, Hnf4a, Stat1, Tfap2c [PAZAR, DoRothEA confidence D]; Hinfp, Hmbox1, Mafg [ReMap, DoRothEA confidence D]

Target: Ssx2ip
Identifier: Q8VC66
Protein name: Afadin- and alpha-actinin-binding protein